Pathway: Viral life cycle - HIV-1 - Bifidobacterium dentium Bd1
KEGG pathway bde03250
Organism: Bifidobacterium dentium Bd1 (Prokaryotes > Bacteria > Actinomycetota > Bifidobacterium)
Derived from the reference map by orthology, which does not show that the pathway is active here.
Class: Genetic Information Processing > Information processing in viruses

Genes:
BDP_1397: Peptidyl-prolyl cis-trans isomerase [K03767; EC 5.2.1.8]
